Phosphonate and phosphinate metabolism in Mycobacterium intracellulare MOTT-64
Subsystem of Path2Models BMID000000140280, a genome-scale metabolic model of Mycobacterium intracellulare MOTT-64. It holds 1 reaction and 1 gene.
The model assigns no subsystems; reactions are grouped by the KEGG pathway of their KEGG reaction, so a group may be only a fragment of its pathway. Arrows are two-way because the pipeline did not curate directions.

reaction | equation | compartment | EC | gene rule | PMID
acetyl-CoA:demethylphosphinothricin N-acetyltransferase | H(+) + CoA + N-acetyl demethylphosphinothricin ⇌ acetyl-CoA(4-) + demethyl-phosphinothricin | intracellular | 2.3.1.- | OCQ_RS00490 | -